Pyridoxine 5'-phosphate biosynthesis in Tsuneonella aeria

Class: Cofactor biosynthesis. Proteins placed by automatic annotation (unreviewed entries).

Sub-pathway: pyridoxine 5'-phosphate from D-erythrose 4-phosphate
Step 4 of 5: 4-hydroxythreonine-4-phosphate dehydrogenase (EC 1.1.1.262). Genes: pdxA (GRI40_04535, A0A6I4TEC5)
  4-(phosphooxy)-L-threonine + NAD(+) = 3-amino-2-oxopropyl phosphate + CO2 + NADH [RHEA:32275]
Step 5 of 5: pyridoxine 5'-phosphate synthase (EC 2.6.99.2). Genes: pdxJ (GRI40_13515, A0A6I4TJL7)
  3-amino-2-oxopropyl phosphate + 1-deoxy-D-xylulose 5-phosphate = pyridoxine 5'-phosphate + phosphate + 2 H2O + H(+) [RHEA:15265]
